Phospholipid metabolism in Streptomyces chromofuscus

Class: Lipid metabolism. Proteins placed by automatic annotation (unreviewed entries).

Member: CDP-diacylglycerol--glycerol-3-phosphate 1-phosphatidyltransferase (EC 2.7.8.5). Genes: pgsA (IPT68_27300, A0A7M2T5I5)
  a CDP-1,2-diacyl-sn-glycerol + sn-glycerol 3-phosphate = a 1,2-diacyl-sn-glycero-3-phospho-(1'-sn-glycero-3'-phosphate) + CMP + H(+) [RHEA:12593]
Other members. Genes: IPT68_06000 (A0A7M2T9V9)
